Voltage-gated T-type calcium channel (ICaT) (Voltage-dependent T-type calcium channel subunit alpha, cca-1, UniProt Q7Z002)

Organism: Caenorhabditis elegans

Function:
Voltage-sensitive calcium channels (VSCC) mediate the entry of calcium ions into excitable cells and are also involved in a variety of calcium-dependent processes, including muscle contraction, hormone or neurotransmitter release, gene expression, cell motility, cell division and cell death. This channel gives rise to T-type calcium currents. T-type calcium channels belong to the "low-voltage activated (LVA)" group and are strongly blocked by nickel and mibefradil. A particularity of this type of channels is an opening at quite negative potentials, and a voltage-dependent inactivation. T-type channels serve pacemaking functions in both central neurons and cardiac nodal cells and support calcium signaling in secretory cells and vascular smooth muscle. They may also be involved in the modulation of firing patterns of neurons which is important for information processing as well as in cell growth processes.

Transport:
Calcium: Extracellular Space => Cardiomyocyte, Cytosol; transporter in Cardiomyocyte, Cell Membrane